Adenosylcobalamin biosynthesis in Actinopolyspora mortivallis

Class: Cofactor biosynthesis. Proteins placed by automatic annotation (unreviewed entries).

Sub-pathway: cob(II)yrinate a,c-diamide from precorrin-2 (aerobic route)
Step 9 of 10: hydrogenobyrinic acid a,c-diamide synthase (glutamine-hydrolyzing) (EC 6.3.5.9). Genes: cobB (CEP50_14755, A0A2T0GTZ1)
  hydrogenobyrinate + 2 L-glutamine + 2 ATP + 2 H2O = hydrogenobyrinate a,c-diamide + 2 L-glutamate + 2 ADP + 2 phosphate + 2 H(+) [RHEA:12544]

Sub-pathway: cob(II)yrinate a,c-diamide from sirohydrochlorin (anaerobic route)
Step 6 of 10: cobalt-precorrin-5B (C(1))-methyltransferase (EC 2.1.1.195). Genes: cbiD (CEP50_14810, A0A2T0GU25)
  Co-precorrin-5B + S-adenosyl-L-methionine = Co-precorrin-6A + S-adenosyl-L-homocysteine [RHEA:26285]

Sub-pathway: adenosylcobalamin from cob(II)yrinate a,c-diamide
Step 2 of 7: corrinoid adenosyltransferase (EC 2.5.1.17). Genes: CEP50_04525 (A0A2T0H023)
  2 cob(II)yrinate a,c diamide + reduced [electron-transfer flavoprotein] + 2 ATP = 2 adenosylcob(III)yrinate a,c-diamide + 2 triphosphate + oxidized [electron-transfer flavoprotein] + 3 H(+) [RHEA:11528]
  2 cob(II)alamin + reduced [electron-transfer flavoprotein] + 2 ATP = 2 adenosylcob(III)alamin + 2 triphosphate + oxidized [electron-transfer flavoprotein] + 3 H(+) [RHEA:28671]
Step 5 of 7: adenosylcobinamide-phosphate guanylyltransferase (EC 2.7.7.62); adenosylcobinamide kinase (EC 2.7.1.156). Genes: CEP50_00110 (A0A2T0H0U0)
  adenosylcob(III)inamide phosphate + GTP + H(+) = adenosylcob(III)inamide-GDP + diphosphate [RHEA:22712]
  adenosylcob(III)inamide + GTP = adenosylcob(III)inamide phosphate + GDP + H(+) [RHEA:15765]
  adenosylcob(III)inamide + ATP = adenosylcob(III)inamide phosphate + ADP + H(+) [RHEA:15769]
Step 7 of 7: adenosylcobinamide-GDP ribazoletransferase (EC 2.7.8.26). Genes: cobS (CEP50_00100, A0A2T0H155)
  alpha-ribazole 5'-phosphate + adenosylcob(III)inamide-GDP = adenosylcob(III)alamin 5'-phosphate + GMP + H(+) [RHEA:23560]
  alpha-ribazole + adenosylcob(III)inamide-GDP = adenosylcob(III)alamin + GMP + H(+) [RHEA:16049]

Not placed at a step:
Other members. Genes: CEP50_18930 (A0A2T0GRN8), CEP50_14805 (A0A2T0GTY9), CEP50_14795 (A0A2T0GTZ0), cobM (CEP50_14815, A0A2T0GU00), cbiE (CEP50_14765, A0A2T0GU05), CEP50_14760 (A0A2T0GU07), CEP50_14800 (A0A2T0GU13), CEP50_14820 (A0A2T0GU17), cobD (CEP50_06650, A0A2T0GYA1)
